caffeoylglucarate biosynthesis

Organism: Zea mays P39
Source: MaizeGDB_E2P2_P39 E2P2 pathway table (computationally predicted pathway/genome database)

Identifier: PWY-6673
Pathway class: Phenylpropanoid Derivative Biosynthesis
Linked pathways: trans-caffeate -> phenylpropanoid biosynthesis, initial reactions
Evidence in the reference record: computational

Summary (from the reference record of this pathway):
In Solanum lycopersicum cotyledons, the major intermediates of phenylpropanoid metabolism are chlorogenic acid and 2-O-caffeoylglucarate. In quantitative analysis these two compounds appear to be in a precursor-product relation. Protein extracts of tomato cotyledons were able to catalyze the formation of caffeoylglucaric acid when chlorogenic acid was supplied as the acyl donor [PMID 16665274]. Glucaric acid is the oxidation product of glucose and 2-O-caffeoylglucarate is the acylated product. The biosynthesis of the hydrocinnamic acid esters has for long been thought be similar to the caffeic acid ester, the chlorogenic acid. Alternate routes of enzymic synthesis are being pursued such as the possibility of chlorogenic acid acting as an acyl donor molecule for caffeoyltransferases [PMID 16667263]. Leaves of Solanum lycopersicum plants accumulate caffeate esters with quinate, glucarate and galactarate. These esters are formed by the action of three enzymes; caffeate CoA ligase, caffeoyl-CoA quinate caffeoyltransferase and chlorogenate-glucarate caffeoyltransferase as shown in the above pathway [PMID 20880851].

Reactions in order:
1. trans-caffeate + coenzyme A + ATP => (E)-caffeoyl-CoA + AMP + diphosphate (EC 6.2.1.12; RXN-1126)
   enzyme: 4-coumarate--CoA ligase, encoded by Zm00040ab002760, Zm00040ab004700, Zm00040ab043030, Zm00040ab190090, Zm00040ab200550, Zm00040ab249130, Zm00040ab317710, Zm00040ab357930, Zm00040ab400710, Zm00040ab414010, Zm00040ab428710
2. (E)-caffeoyl-CoA + L-quinate <=> chlorogenate + coenzyme A (EC 2.3.1; RXN-2622)
   no enzyme is linked to this step in the database
3. D-glucarate + chlorogenate => 2-O-caffeoylglucarate + L-quinate (EC 2.3.1.98; 2.3.1.98-RXN)
   enzyme: chlorogenate--glucarate O-hydroxycinnamoyltransferase, encoded by Zm00040ab120310, Zm00040ab241040, Zm00040ab263250

Genes (14): Zm00040ab002760, Zm00040ab004700, Zm00040ab043030, Zm00040ab190090, Zm00040ab200550, Zm00040ab249130, Zm00040ab317710, Zm00040ab357930, Zm00040ab400710, Zm00040ab414010, Zm00040ab428710, Zm00040ab120310, Zm00040ab241040, Zm00040ab263250
